Protein processing in endoplasmic reticulum - Borrelia parkeri
KEGG pathway bpak04141
Organism: Borrelia parkeri (Prokaryotes > Bacteria > Spirochaetota > Borrelia)
Derived from the reference map by orthology, which does not show that the pathway is active here.
Class: Genetic Information Processing > Folding, sorting and degradation

[Genes]
  X966_02825: heat shock protein Hsp90 [K04079]
  X966_02230: heat-shock protein [K13993]
